Complex: Predicted complex BLVRB-EIF5A-GMPS-PTPN11 and others
Organism: Homo sapiens
Complex Portal accession: CPX-22535

Components:
- BLVRB (Flavin reductase (NADPH), UniProt P30043)
- GMPS (GMP synthase [glutamine-hydrolyzing], UniProt P49915)
- EIF5A (Eukaryotic translation initiation factor 5A-1, UniProt P63241)
- UBE2L3 (Ubiquitin-conjugating enzyme E2 L3, UniProt P68036)
- PTPN11 (Tyrosine-protein phosphatase non-receptor type 11, UniProt Q06124)

hu.MAP: huMAP3_10705.1
Evidence: machine learning method evidence used in automatic assertion (ECO:0008004)